A KEGG organism pathway
Organism: Mycoplasmopsis citelli (Prokaryotes > Bacteria > Mycoplasmatota > Mycoplasmopsis)
Genes are placed on KEGG's reference pathway by orthology. The organism may not use every step.
Only part of this genome's gene assignments is listed here.

## Reactions
Inosine <=> Hypoxanthine. Inosine + Orthophosphate <=> Hypoxanthine + alpha-D-Ribose 1-phosphate (R01863, EC 2.4.2.1). Catalysed by purine-nucleoside phosphorylase: deoD (NCTC10181_00338).
AMP <=> ADP. ATP + AMP <=> 2 ADP (R00127, EC 2.7.4.3). Catalysed by adenylate kinase: MCYN0050 (NCTC10181_00920).
GMP <=> GDP. ATP + GMP <=> ADP + GDP (R00332, EC 2.7.4.8). Catalysed by guanylate kinase: MCYN0206 (NCTC10181_00880).
Guanosine <=> Guanine. Guanosine + Orthophosphate <=> Guanine + alpha-D-Ribose 1-phosphate (R02147, EC 2.4.2.1). Catalysed by purine-nucleoside phosphorylase: deoD.
D-Ribose 5-phosphate => 5-Phospho-alpha-D-ribose 1-diphosphate. ATP + D-Ribose 5-phosphate <=> AMP + 5-Phospho-alpha-D-ribose 1-diphosphate (R01049, EC 2.7.6.1). Catalysed by ribose-phosphate pyrophosphokinase: MCYN0105 (NCTC10181_00485).
1-(5'-Phosphoribosyl)-5-amino-4-imidazolecarboxamide <=> 5-Amino-4-imidazolecarboxyamide. 1-(5'-Phosphoribosyl)-5-amino-4-imidazolecarboxamide + Diphosphate <=> 5-Amino-4-imidazolecarboxyamide + 5-Phospho-alpha-D-ribose 1-diphosphate (R04378, EC 2.4.2.7). Catalysed by adenine phosphoribosyltransferase: apt (NCTC10181_00599).
Hypoxanthine => IMP. IMP + Diphosphate <=> Hypoxanthine + 5-Phospho-alpha-D-ribose 1-diphosphate (R01132, EC 2.4.2.8). Catalysed by hypoxanthine phosphoribosyltransferase: hpt (NCTC10181_00807).
Adenine <=> Deoxyadenosine. Deoxyadenosine + Orthophosphate <=> Adenine + 2-Deoxy-D-ribose 1-phosphate (R02557, EC 2.4.2.1). Catalysed by purine-nucleoside phosphorylase: deoD.
dAMP <=> dADP. ATP + dAMP <=> ADP + dADP (R01547, EC 2.7.4.3). Catalysed by adenylate kinase: MCYN0050.
Deoxyinosine <=> Hypoxanthine. Deoxyinosine + Orthophosphate <=> Hypoxanthine + 2-Deoxy-D-ribose 1-phosphate (R02748, EC 2.4.2.1). Catalysed by purine-nucleoside phosphorylase: deoD.
AMP <=> Adenine. AMP + Diphosphate <=> Adenine + 5-Phospho-alpha-D-ribose 1-diphosphate (R00190, EC 2.4.2.7). Catalysed by adenine phosphoribosyltransferase: apt.
Adenosine <=> Adenine. Adenosine + Orthophosphate <=> Adenine + alpha-D-Ribose 1-phosphate (R01561, EC 2.4.2.1). Catalysed by purine-nucleoside phosphorylase: deoD.
Xanthine => Xanthosine 5'-phosphate. Xanthosine 5'-phosphate + Diphosphate <=> Xanthine + 5-Phospho-alpha-D-ribose 1-diphosphate (R02142, EC 2.4.2.8). Catalysed by hypoxanthine phosphoribosyltransferase: hpt.
Xanthosine <=> Xanthine. Xanthosine + Orthophosphate <=> Xanthine + alpha-D-Ribose 1-phosphate (R02297, EC 2.4.2.1). Catalysed by purine-nucleoside phosphorylase: deoD.
Guanine => GMP. GMP + Diphosphate <=> Guanine + 5-Phospho-alpha-D-ribose 1-diphosphate (R01229, EC 2.4.2.8). Catalysed by hypoxanthine phosphoribosyltransferase: hpt.
dGMP <=> dGDP. ATP + dGMP <=> ADP + dGDP (R02090, EC 2.7.4.8). Catalysed by guanylate kinase: MCYN0206.
dZMP => dZDP. dZMP + ATP <=> dZDP + ADP (R12852, EC 2.7.4.8). Catalysed by guanylate kinase: MCYN0206.
Deoxyguanosine <=> Guanine. Deoxyguanosine + Orthophosphate <=> Guanine + 2-Deoxy-D-ribose 1-phosphate (R01969, EC 2.4.2.1). Catalysed by purine-nucleoside phosphorylase: deoD.
alpha-D-Ribose 1-phosphate <=> D-Ribose 5-phosphate (R01057, EC 5.4.2.7). Catalysed by phosphopentomutase: deoB (NCTC10181_00359).
2',3'-Cyclic AMP => 3'-AMP. 2',3'-Cyclic AMP + H2O <=> 3'-AMP (R03537, EC 3.1.4.16). Catalysed by 2',3'-cyclic-nucleotide 2'-phosphodiesterase: NCTC10181_00320.
2',3'-Cyclic GMP => Guanosine 3'-phosphate. 2',3'-Cyclic GMP + H2O <=> Guanosine 3'-phosphate (R05135, EC 3.1.4.16). Catalysed by 2',3'-cyclic-nucleotide 2'-phosphodiesterase: NCTC10181_00320.

The pathway described above: Purine metabolism - Mycoplasmopsis citelli
KEGG pathway mcit00230
Class: Metabolism > Nucleotide metabolism

## Modules complete in this genome
PRPP biosynthesis, ribose-5P => PRPP (M00005)
